Pyridoxal 5'-phosphate salvage in Limnohabitans planktonicus II-D5

Class: Cofactor metabolism. Proteins placed by automatic annotation (unreviewed entries).

Sub-pathway: pyridoxal 5'-phosphate from pyridoxine 5'-phosphate
Step 1 of 1: pyridoxal 5'-phosphate synthase (EC 1.4.3.5). Genes: pdxH (H663_005480, A0A2T7UFJ6)
  pyridoxine 5'-phosphate + O2 = pyridoxal 5'-phosphate + H2O2 [RHEA:15149]
  pyridoxamine 5'-phosphate + O2 + H2O = pyridoxal 5'-phosphate + H2O2 + NH4(+) [RHEA:15817]
